Organism: Chenopodium quinoa
Source: MapMan bin assignment (PLAZA 5.0)

Genes assigned to this bin (10):
- AUR62023391
- AUR62035780
- AUR62040026
- AUR62013763
- LOC110721485 (cyclin-U2-1-like)
- AUR62044740
- AUR62005140
- LOC110690310 (cyclin-U1-1-like)
- LOC110713100 (cyclin-P3-1-like)
- LOC110736927 (cyclin-P3-1-like)

MapMan bin: Cell cycle organisation > cell cycle control > cyclin-dependent regulation > cyclin activities > cyclin (CYCP)
Identifier: 13.1.1.1.7
Parent bin: Cell cycle organisation > cell cycle control > cyclin-dependent regulation > cyclin activities
